Valine, leucine and isoleucine degradation - Mycetocola zhujimingii
KEGG pathway myl00280
Organism: Mycetocola zhujimingii (Prokaryotes > Bacteria > Actinomycetota > Mycetocola)
The steps and any description are KEGG's general ones. This genome's genes are matched to them by orthology.
Class: Metabolism > Amino acid metabolism

[Leucine degradation, leucine => acetoacetate + acetyl-CoA (module M00036, partly present)]
1) L-Leucine <=> 4-Methyl-2-oxopentanoate. L-Leucine + 2-Oxoglutarate <=> 4-Methyl-2-oxopentanoate + L-Glutamate (R01090, EC 2.6.1.42). Catalysed by branched-chain amino acid aminotransferase: C3E77_09335.
2) 4-Methyl-2-oxopentanoate + Enzyme N6-(lipoyl)lysine => [Dihydrolipoyllysine-residue (2-methylpropanoyl)transferase] S-(3-methylbutanoyl)dihydrolipoyllysine. 4-Methyl-2-oxopentanoate + Thiamin diphosphate <=> 3-Methyl-1-hydroxybutyl-ThPP + CO2 (R07601, EC 1.2.4.4). Catalysed by 2-oxoisovalerate dehydrogenase E1 component subunit alpha: pdhA (C3E77_04800), C3E77_13575; 2-oxoisovalerate dehydrogenase E1 component subunit beta: C3E77_04805, C3E77_13570. Then: 3-Methyl-1-hydroxybutyl-ThPP + Enzyme N6-(lipoyl)lysine <=> [Dihydrolipoyllysine-residue (2-methylpropanoyl)transferase] S-(3-methylbutanoyl)dihydrolipoyllysine + Thiamin diphosphate (R07602, EC 1.2.4.4). Catalysed by 2-oxoisovalerate dehydrogenase E1 component subunit alpha: pdhA, C3E77_13575; 2-oxoisovalerate dehydrogenase E1 component subunit beta: C3E77_04805, C3E77_13570.
3) [Dihydrolipoyllysine-residue (2-methylpropanoyl)transferase] S-(3-methylbutanoyl)dihydrolipoyllysine => 3-Methylbutanoyl-CoA + Enzyme N6-(dihydrolipoyl)lysine. 3-Methylbutanoyl-CoA + Enzyme N6-(dihydrolipoyl)lysine <=> CoA + [Dihydrolipoyllysine-residue (2-methylpropanoyl)transferase] S-(3-methylbutanoyl)dihydrolipoyllysine (R04097, EC 2.3.1.168). Catalysed by 2-oxoisovalerate dehydrogenase E2 component (dihydrolipoyl transacylase): C3E77_04810, C3E77_13565.
4) Enzyme N6-(dihydrolipoyl)lysine => Enzyme N6-(lipoyl)lysine. Enzyme N6-(dihydrolipoyl)lysine + NAD+ <=> Enzyme N6-(lipoyl)lysine + NADH + H+ (R07618, EC 1.8.1.4). Catalysed by dihydrolipoyl dehydrogenase: lpdA (C3E77_07715).
5) From the product of step 3: 3-Methylbutanoyl-CoA => 3-Methylcrotonyl-CoA. 3-Methylbutanoyl-CoA + FAD <=> 3-Methylcrotonyl-CoA + FADH2 (R04095, EC 1.3.8.7). Catalysed by acyl-CoA dehydrogenase: C3E77_06015.
6) 3-Methylcrotonyl-CoA => 3-Methylglutaconyl-CoA. ATP + 3-Methylcrotonyl-CoA + HCO3- <=> ADP + Orthophosphate + 3-Methylglutaconyl-CoA (R04138, EC 6.4.1.4). Catalysed by 3-methylcrotonyl-CoA carboxylase alpha subunit: C3E77_04860; 3-methylcrotonyl-CoA carboxylase beta subunit: C3E77_04855.
7) 3-Methylglutaconyl-CoA <=> (S)-3-Hydroxy-3-methylglutaryl-CoA. Reaction R02085. No gene is listed for this step.
8) (S)-3-Hydroxy-3-methylglutaryl-CoA => Acetoacetate. Reaction R01360. No gene is listed for this step.

[Further reactions]
* Propanoyl-CoA => (S)-Methylmalonyl-CoA. ATP + Propanoyl-CoA + HCO3- <=> ADP + Orthophosphate + (S)-Methylmalonyl-CoA (R01859, EC 6.4.1.3). Catalysed by acetyl-CoA/propionyl-CoA/long-chain acyl-CoA carboxylase, biotin carboxylase, biotin carboxyl carrier protein: C3E77_03490; propionyl-CoA/long-chain acyl-CoA carboxylase carboxyl transferase subunit: C3E77_03525.
* L-Leucine <=> 4-Methyl-2-oxopentanoate. L-Leucine + H2O + NAD+ <=> 4-Methyl-2-oxopentanoate + Ammonia + NADH + H+ (R01088, EC 1.4.1.9). Catalysed by leucine dehydrogenase: C3E77_13005.
* 3-Methyl-2-oxobutanoic acid + Thiamin diphosphate => 2-Methyl-1-hydroxypropyl-ThPP. 3-Methyl-2-oxobutanoic acid + Thiamin diphosphate <=> 2-Methyl-1-hydroxypropyl-ThPP + CO2 (R07599, EC 1.2.4.4). Catalysed by 2-oxoisovalerate dehydrogenase E1 component subunit alpha: pdhA, C3E77_13575; 2-oxoisovalerate dehydrogenase E1 component subunit beta: C3E77_04805, C3E77_13570.
* 2-Methyl-1-hydroxypropyl-ThPP + Enzyme N6-(lipoyl)lysine <=> [Dihydrolipoyllysine-residue (2-methylpropanoyl)transferase] S-(2-methylpropanoyl)dihydrolipoyllysine + Thiamin diphosphate (R07600, EC 1.2.4.4). Catalysed by 2-oxoisovalerate dehydrogenase E1 component subunit alpha: pdhA, C3E77_13575; 2-oxoisovalerate dehydrogenase E1 component subunit beta: C3E77_04805, C3E77_13570.
* (S)-3-Methyl-2-oxopentanoic acid + Thiamin diphosphate => 2-Methyl-1-hydroxybutyl-ThPP. (S)-3-Methyl-2-oxopentanoic acid + Thiamin diphosphate <=> 2-Methyl-1-hydroxybutyl-ThPP + CO2 (R07603, EC 1.2.4.4). Catalysed by 2-oxoisovalerate dehydrogenase E1 component subunit alpha: pdhA, C3E77_13575; 2-oxoisovalerate dehydrogenase E1 component subunit beta: C3E77_04805, C3E77_13570.
* Enzyme N6-(lipoyl)lysine + 2-Methyl-1-hydroxybutyl-ThPP => [Dihydrolipoyllysine-residue (2-methylpropanoyl)transferase] S-(2-methylbutanoyl)dihydrolipoyllysine + Thiamin diphosphate. 2-Methyl-1-hydroxybutyl-ThPP + Enzyme N6-(lipoyl)lysine <=> [Dihydrolipoyllysine-residue (2-methylpropanoyl)transferase] S-(2-methylbutanoyl)dihydrolipoyllysine + Thiamin diphosphate (R07604, EC 1.2.4.4). Catalysed by 2-oxoisovalerate dehydrogenase E1 component subunit alpha: pdhA, C3E77_13575; 2-oxoisovalerate dehydrogenase E1 component subunit beta: C3E77_04805, C3E77_13570.
* [Dihydrolipoyllysine-residue (2-methylpropanoyl)transferase] S-(2-methylbutanoyl)dihydrolipoyllysine => (S)-2-Methylbutanoyl-CoA + Enzyme N6-(dihydrolipoyl)lysine. (S)-2-Methylbutanoyl-CoA + Enzyme N6-(dihydrolipoyl)lysine <=> CoA + [Dihydrolipoyllysine-residue (2-methylpropanoyl)transferase] S-(2-methylbutanoyl)dihydrolipoyllysine (R03174, EC 2.3.1.168). Catalysed by 2-oxoisovalerate dehydrogenase E2 component (dihydrolipoyl transacylase): C3E77_04810, C3E77_13565.
* (S)-2-Methylbutanoyl-CoA => 2-Methylbut-2-enoyl-CoA. (S)-2-Methylbutanoyl-CoA + Acceptor <=> 2-Methylbut-2-enoyl-CoA + Reduced acceptor (R03172, EC 1.3.8.5, 1.3.8.7). Catalysed by acyl-CoA dehydrogenase: C3E77_06015; short-chain 2-methylacyl-CoA dehydrogenase: C3E77_04865.
* 2-Methylacetoacetyl-CoA => Propanoyl-CoA + Acetyl-CoA. Propanoyl-CoA + Acetyl-CoA <=> CoA + 2-Methylacetoacetyl-CoA (R00927, EC 2.3.1.16). Catalysed by acetyl-CoA acyltransferase: C3E77_00620, C3E77_07615.
* Acetyl-CoA <=> Acetoacetyl-CoA. 2 Acetyl-CoA <=> CoA + Acetoacetyl-CoA (R00238, EC 2.3.1.16, 2.3.1.9). Catalysed by acetyl-CoA C-acetyltransferase: C3E77_01240, C3E77_04445, C3E77_05990, C3E77_12090; acetyl-CoA acyltransferase: C3E77_00620, C3E77_07615.
* [Dihydrolipoyllysine-residue (2-methylpropanoyl)transferase] S-(2-methylpropanoyl)dihydrolipoyllysine => 2-Methylpropanoyl-CoA + Enzyme N6-(dihydrolipoyl)lysine. 2-Methylpropanoyl-CoA + Enzyme N6-(dihydrolipoyl)lysine <=> CoA + [Dihydrolipoyllysine-residue (2-methylpropanoyl)transferase] S-(2-methylpropanoyl)dihydrolipoyllysine (R02662, EC 2.3.1.168). Catalysed by 2-oxoisovalerate dehydrogenase E2 component (dihydrolipoyl transacylase): C3E77_04810, C3E77_13565.
* 2-Methylpropanoyl-CoA => 2-Methylprop-2-enoyl-CoA. 2-Methylpropanoyl-CoA + Acceptor <=> 2-Methylprop-2-enoyl-CoA + Reduced acceptor (R02661, EC 1.3.8.5, 1.3.8.7). Catalysed by acyl-CoA dehydrogenase: C3E77_06015; short-chain 2-methylacyl-CoA dehydrogenase: C3E77_04865.
* (S)-3-Hydroxyisobutyrate <=> (S)-Methylmalonate semialdehyde. (S)-3-Hydroxyisobutyrate + NAD+ <=> (S)-Methylmalonate semialdehyde + NADH + H+ (R05066, EC 1.1.1.31). Catalysed by 3-hydroxyisobutyrate dehydrogenase: C3E77_02120.
* (S)-Methylmalonate semialdehyde => Methylmalonate. (S)-Methylmalonate semialdehyde + NAD+ + H2O <=> Methylmalonate + NADH + H+ (R03869, EC 1.2.1.3). Catalysed by aldehyde dehydrogenase (NAD+): C3E77_04550, C3E77_10335.
* Acetoacetate <=> Acetoacetyl-CoA. Succinyl-CoA + Acetoacetate <=> Succinate + Acetoacetyl-CoA (R00410, EC 2.8.3.5). Catalysed by 3-oxoacid CoA-transferase subunit A: C3E77_01230, C3E77_04450; 3-oxoacid CoA-transferase subunit B: C3E77_01235, C3E77_04455.
* L-Valine <=> 3-Methyl-2-oxobutanoic acid. L-Valine + 2-Oxoglutarate <=> 3-Methyl-2-oxobutanoic acid + L-Glutamate (R01214, EC 2.6.1.42). Catalysed by branched-chain amino acid aminotransferase: C3E77_09335.
* L-Valine <=> 3-Methyl-2-oxobutanoic acid. L-Valine + H2O + NAD+ <=> 3-Methyl-2-oxobutanoic acid + Ammonia + NADH + H+ (R01434, EC 1.4.1.9). Catalysed by leucine dehydrogenase: C3E77_13005.
* 2-Methyl-3-oxopropanoate => Propanoyl-CoA. 2-Methyl-3-oxopropanoate + CoA + NAD+ <=> Propanoyl-CoA + CO2 + NADH + H+ (R00922, EC 1.2.1.27). Catalysed by malonate-semialdehyde dehydrogenase (acetylating) / methylmalonate-semialdehyde dehydrogenase: mmsA (C3E77_12800).
* L-Isoleucine <=> (S)-3-Methyl-2-oxopentanoic acid. L-Isoleucine + 2-Oxoglutarate <=> (S)-3-Methyl-2-oxopentanoic acid + L-Glutamate (R02199, EC 2.6.1.42). Catalysed by branched-chain amino acid aminotransferase: C3E77_09335.
* L-3-Aminoisobutanoate <=> (S)-Methylmalonate semialdehyde. L-3-Aminoisobutanoate + 2-Oxoglutarate <=> (S)-Methylmalonate semialdehyde + L-Glutamate (R04188, EC 2.6.1.22). Catalysed by 4-aminobutyrate aminotransferase / (S)-3-amino-2-methylpropionate transaminase / 5-aminovalerate transaminase: gabT (C3E77_01800).
